Glycogen biosynthesis in Pseudoalteromonas peptidolytica F12-50-A1

Class: Glycan biosynthesis. Proteins placed by automatic annotation (unreviewed entries).

Member: glucose-1-phosphate adenylyltransferase (EC 2.7.7.27). Genes: glgC (PPEP_b0507, A0A8I0MZ39)
  alpha-D-glucose 1-phosphate + ATP + H(+) = ADP-alpha-D-glucose + diphosphate [RHEA:12120]
Other members. Genes: glgB (PPEP_b0504, A0A8I0MZE6)
